Organism: Hallerella succinigenes. Proteins placed by automatic annotation (unreviewed entries).

Sub-pathway: (S)-tetrahydrodipicolinate from L-aspartate
Step 1 of 4: aspartate kinase (EC 2.7.2.4). Genes: BGX16_1010 (A0A2M9A5Q6)
  L-aspartate + ATP = 4-phospho-L-aspartate + ADP [RHEA:23776]
Step 2 of 4: aspartate-semialdehyde dehydrogenase (EC 1.2.1.11). Genes: asd (BGX16_2717, A0A2M9AAC8)
  L-aspartate 4-semialdehyde + phosphate + NADP(+) = 4-phospho-L-aspartate + NADPH + H(+) [RHEA:24284]
Step 3 of 4: 4-hydroxy-tetrahydrodipicolinate synthase (EC 4.3.3.7). Genes: dapA (BGX16_0109, A0A2M9A397)
  L-aspartate 4-semialdehyde + pyruvate = (2S,4S)-4-hydroxy-2,3,4,5-tetrahydrodipicolinate + H2O + H(+) [RHEA:34171]

Sub-pathway: DL-2,6-diaminopimelate from (S)-tetrahydrodipicolinate
Step 1 of 1: diaminopimelate dehydrogenase (EC 1.4.1.16). Genes: BGX16_1636 (A0A2M9A7G4)
  meso-2,6-diaminopimelate + NADP(+) + H2O = (S)-2-amino-6-oxoheptanedioate + NH4(+) + NADPH + H(+) [RHEA:13561]

Sub-pathway: DL-2,6-diaminopimelate from LL-2,6-diaminopimelate
Step 1 of 1: diaminopimelate epimerase (EC 5.1.1.7). Genes: dapF (BGX16_1944, A0A2M9A885)
  (2S,6S)-2,6-diaminopimelate = meso-2,6-diaminopimelate [RHEA:15393]

Sub-pathway: L-lysine from DL-2,6-diaminopimelate
Step 1 of 1: diaminopimelate decarboxylase (EC 4.1.1.20). Genes: lysA (BGX16_1029, A0A2M9A5S6)
  meso-2,6-diaminopimelate + H(+) = L-lysine + CO2 [RHEA:15101]

Pathway: L-lysine biosynthesis via DAP pathway (amino-acid biosynthesis) in Hallerella succinigenes.
